D-tagatose 6-phosphate degradation in Psychrobacillus lasiicapitis

Class: Carbohydrate metabolism. Proteins placed by automatic annotation (unreviewed entries).

Sub-pathway: D-glyceraldehyde 3-phosphate and glycerone phosphate from D-tagatose 6-phosphate
Step 1 of 2: tagatose-6-phosphate kinase (EC 2.7.1.144). Genes: pfkB (FG382_16040, A0A544T1Y6), rbsK (FG382_12790, A0A544T4X8)
  D-tagatofuranose 6-phosphate + ATP = D-tagatofuranose 1,6-bisphosphate + ADP + H(+) [RHEA:12420]
